A KEGG organism pathway
Organism: Campylobacter bilis (Prokaryotes > Bacteria > Campylobacterota > Campylobacter)
Projected from a reference pathway through KEGG orthologs, so not all of it need apply to this organism.

Reaction sequence 1 (genes listed for only part of it):
1. Malonyl-[acyl-carrier protein] => Malonyl-[acp] methyl ester. Reaction R09543. No gene is listed for this step.
2. Malonyl-[acp] methyl ester => 3-Ketoglutaryl-[acp] methyl ester. Malonyl-[acp] methyl ester + Malonyl-[acyl-carrier protein] <=> 3-Ketoglutaryl-[acp] methyl ester + CO2 + Acyl-carrier protein (R10115, EC 2.3.1.179). Catalysed by 3-oxoacyl-[acyl-carrier-protein] synthase II: ACEN41_01725.
3. 3-Ketoglutaryl-[acp] methyl ester => 3-Hydroxyglutaryl-[acp] methyl ester. 3-Ketoglutaryl-[acp] methyl ester + NADPH + H+ <=> 3-Hydroxyglutaryl-[acp] methyl ester + NADP+ (R10116, EC 1.1.1.100). Catalysed by 3-oxoacyl-[acyl-carrier protein] reductase: fabG (ACEN41_01710).
4. 3-Hydroxyglutaryl-[acp] methyl ester => Enoylglutaryl-[acp] methyl ester. 3-Hydroxyglutaryl-[acp] methyl ester <=> Enoylglutaryl-[acp] methyl ester + H2O (R10117, EC 4.2.1.59). Catalysed by 3-hydroxyacyl-[acyl-carrier-protein] dehydratase: fabZ (ACEN41_00910).
5. Enoylglutaryl-[acp] methyl ester => Glutaryl-[acp] methyl ester. Enoylglutaryl-[acp] methyl ester + NADPH + H+ <=> Glutaryl-[acp] methyl ester + NADP+ (R10118, EC 1.3.1.10). Catalysed by enoyl-[acyl-carrier protein] reductase I: fabI (ACEN41_06005).
6. Glutaryl-[acp] methyl ester => 3-Ketopimeloyl-[acp] methyl ester. Glutaryl-[acp] methyl ester + Malonyl-[acyl-carrier protein] <=> 3-Ketopimeloyl-[acp] methyl ester + CO2 + Acyl-carrier protein (R10119, EC 2.3.1.179). Catalysed by 3-oxoacyl-[acyl-carrier-protein] synthase II: ACEN41_01725.
7. 3-Ketopimeloyl-[acp] methyl ester => 3-Hydroxypimeloyl-[acp] methyl ester. 3-Ketopimeloyl-[acp] methyl ester + NADPH + H+ <=> 3-Hydroxypimeloyl-[acp] methyl ester + NADP+ (R10120, EC 1.1.1.100). Catalysed by 3-oxoacyl-[acyl-carrier protein] reductase: fabG.
8. 3-Hydroxypimeloyl-[acp] methyl ester => Enoylpimeloyl-[acp] methyl ester. 3-Hydroxypimeloyl-[acp] methyl ester <=> Enoylpimeloyl-[acp] methyl ester + H2O (R10121, EC 4.2.1.59). Catalysed by 3-hydroxyacyl-[acyl-carrier-protein] dehydratase: fabZ.
9. Enoylpimeloyl-[acp] methyl ester => Pimeloyl-[acyl-carrier protein] methyl ester. Enoylpimeloyl-[acp] methyl ester + NADPH + H+ <=> Pimeloyl-[acyl-carrier protein] methyl ester + NADP+ (R10122, EC 1.3.1.10). Catalysed by enoyl-[acyl-carrier protein] reductase I: fabI.
10. Pimeloyl-[acyl-carrier protein] methyl ester => Pimeloyl-[acyl-carrier protein]. Reaction R09725. No gene is listed for this step.

Further reactions:
- 8-Amino-7-oxononanoate => 7,8-Diaminononanoate. S-Adenosyl-L-methionine + 8-Amino-7-oxononanoate <=> S-Adenosyl-4-methylthio-2-oxobutanoate + 7,8-Diaminononanoate (R03231, EC 2.6.1.62). Catalysed by adenosylmethionine---8-amino-7-oxononanoate aminotransferase: ACEN41_01070.
- Dethiobiotin => Biotin. Dethiobiotin + Sulfur donor + 2 S-Adenosyl-L-methionine + 2 e- + 2 H+ <=> Biotin + 2 L-Methionine + 2 5'-Deoxyadenosine (R01078, EC 2.8.1.6). Catalysed by biotin synthase: ACEN41_07295.

Compounds on the reference map, across all species:
L-Lysine; Urea; Biotin; 7,8-Diaminononanoate; Pimeloyl-CoA; 8-Amino-7-oxononanoate; Malonyl-[acyl-carrier protein]; Biotinyl-CoA; Dethiobiotin; Pimelate; Biocytin; Biotinyl-5'-AMP; Holo-[carboxylase]; Malonyl-[acp] methyl ester; Pimeloyl-[acyl-carrier protein]; Pimeloyl-[acyl-carrier protein] methyl ester; 3-Ketoglutaryl-[acp] methyl ester; 3-Hydroxyglutaryl-[acp] methyl ester; Enoylglutaryl-[acp] methyl ester; Glutaryl-[acp] methyl ester; 3-Ketopimeloyl-[acp] methyl ester; 3-Hydroxypimeloyl-[acp] methyl ester; Enoylpimeloyl-[acp] methyl ester; Bisnorbiotin; Tetranorbiotin; Biotin sulfoxide; Biotin sulfone; Long-chain acyl-[acyl-carrier protein]; 8-Amino-7-(carboxyamino)nonanoate

Name of this pathway: Biotin metabolism - Campylobacter bilis
KEGG pathway cbii00780
Class: Metabolism > Metabolism of cofactors and vitamins

Biotin (vitamin H or vitamin B7) is the essential cofactor of biotin-dependent carboxylases, such as pyruvate carboxylase and acetyl-CoA carboxylase. Mammals cannot synthesize biotin, while in bacteria, fungi, and plants it is synthesized from pimelate thioester through different pathways. In E. coli and many organisms, pimelate thioester is derived from malonyl-ACP. The pathway starts with the methylation to malonyl-ACP methyl ester, followed by the fatty acid chain elongation cycle to form pimeloyl-ACP methyl ester, which is then demethylated to form pimeloyl-ACP. Pimeloyl-ACP is converted to biotin through the final four steps in the biotin bicyclic ring assembly, which are conserved among biotin-producing organisms. In B. subtilis, biotin is derived from pimeloyl-ACP formed by oxidative cleavage of long-chain acyl-ACPs. Some bacteria synthesize biotin from pimeloyl-CoA derived from pimelate. Biotin is covalently attached to biotin-dependent carboxylase by biotin protein ligase, also known as holocarboxylase synthase in mammals, to form an active holocarboxylase. After degradation of the biotinylated carboxylase into biocytin, it is further degraded by biotinidase to release free biotin, which is recycled in holocarboxylase synthesis. Biotin is catabolized by beta-oxidation of the valeric acid side chain or oxidation of sulfur in the heterocyclic ring.

Related pathways:
- Fatty acid biosynthesis
